A KEGG organism pathway
Organism: Candidatus Competibacteraceae bacterium Lyne_18-Q3-R50-59_BATAC.383_cln (Prokaryotes > Bacteria > other Gammaproteobacteria > unclassified Gammaproteobacteria)
The steps and any description are KEGG's general ones. This genome's genes are matched to them by orthology.
Only part of this genome's gene assignments is listed here.

Reactions
- O-1-Alk-1-enyl-2-acyl-sn-glycero-3-phosphoethanolamine => 2-Acyl-1-(1-alkenyl)-sn-glycero-3-phosphate. O-1-Alk-1-enyl-2-acyl-sn-glycero-3-phosphoethanolamine + H2O <=> 2-Acyl-1-(1-alkenyl)-sn-glycero-3-phosphate + Ethanolamine (R07385, EC 3.1.4.4). Catalysed by phospholipase D1/2: IPM89_12815.

This pathway is Ether lipid metabolism - Candidatus Competibacteraceae bacterium Lyne_18-Q3-R50-59_BATAC.383_cln.
KEGG pathway cbly00565
Class: Metabolism > Lipid metabolism
